SDC3: predicted functional interactions
Reactome functional interaction network. Organism: Homo sapiens.

SDC3 has a predicted functional interaction (classifier score) with SDC2 (0.93).